Organism: Allostigmatella aurantiaca DW4/3-1. Proteins placed by automatic annotation (unreviewed entries).

Sub-pathway: CMP-3-deoxy-D-manno-octulosonate from 3-deoxy-D-manno-octulosonate and CTP
Step 1 of 1: 3-deoxy-manno-octulosonate cytidylyltransferase (EC 2.7.7.38). Genes: kdsB (STAUR_1667, Q092V2)
  3-deoxy-alpha-D-manno-oct-2-ulosonate + CTP = CMP-3-deoxy-beta-D-manno-octulosonate + diphosphate [RHEA:23448]

Pathway: CMP-3-deoxy-D-manno-octulosonate biosynthesis (nucleotide-sugar biosynthesis) in Allostigmatella aurantiaca DW4/3-1.
